MapMan bin: Protein translocation > nucleus > nucleocytoplasmic transport > nuclear pore complex (NPC) > cytoplasmic filaments
Species: Tarenaya hassleriana
Database: MapMan bin assignment (PLAZA 5.0)
Identifier: 23.5.1.1.7
Parent bin: Protein translocation > nucleus > nucleocytoplasmic transport > nuclear pore complex (NPC)
Child terms with annotated genes: Protein translocation > nucleus > nucleocytoplasmic transport > nuclear pore complex (NPC) > cytoplasmic filaments > nucleoporin (NUP214) (1); Protein translocation > nucleus > nucleocytoplasmic transport > nuclear pore complex (NPC) > cytoplasmic filaments > nucleoporin (CG1) (1)

Protein translocation > nucleus > nucleocytoplasmic transport > nuclear pore complex (NPC) > cytoplasmic filaments > nucleoporin (NUP214) (1):
THA.LOC104822690

Protein translocation > nucleus > nucleocytoplasmic transport > nuclear pore complex (NPC) > cytoplasmic filaments > nucleoporin (CG1) (1):
THA.LOC104809224
